A KEGG organism pathway
Organism: Bacillus sonorensis (Prokaryotes > Bacteria > Bacilli > Bacillus)
The steps and any description are KEGG's general ones. This genome's genes are matched to them by orthology.

Reactions
  Daidzin => Daidzein. Daidzin + H2O <=> Daidzein + beta-D-Glucose (R13051, EC 3.2.1.21). Catalysed by beta-glucosidase: bglX (S101395_04276).
  Genistin => Genistein. Genistin + H2O <=> Genistein + beta-D-Glucose (R13052, EC 3.2.1.21). Catalysed by beta-glucosidase: bglX.
  Isoquercitrin => Quercetin. Isoquercitrin + H2O <=> Quercetin + beta-D-Glucose (R13065, EC 3.2.1.21). Catalysed by beta-glucosidase: bglX.
  Naringenin 7-O-beta-D-glucoside => Naringenin. Naringenin 7-O-beta-D-glucoside + H2O <=> Naringenin + beta-D-Glucose (R13081, EC 3.2.1.21). Catalysed by beta-glucosidase: bglX.

This pathway is Degradation of flavonoids - Bacillus sonorensis.
KEGG pathway bson00946
Class: Metabolism > Biosynthesis of other secondary metabolites
